GMP biosynthesis in Vagococcus hydrophili

Class: Purine metabolism. Proteins placed by automatic annotation (unreviewed entries).

Sub-pathway: GMP from XMP (L-Gln route)
Step 1 of 1: GMP synthase (glutamine-hydrolyzing) (EC 6.3.5.2). Genes: guaA (G7082_07595, A0A6G8AXD2)
  XMP + L-glutamine + ATP + H2O = GMP + L-glutamate + AMP + diphosphate + 2 H(+) [RHEA:11680]
